Ascorbate and aldarate metabolism - Gamma proteobacterium HdN1
KEGG pathway gpb00053
Organism: Gamma proteobacterium HdN1 (Prokaryotes > Bacteria > other Gammaproteobacteria > unclassified Gammaproteobacteria)
Genes are placed on KEGG's reference pathway by orthology. The organism may not use every step.
Class: Metabolism > Carbohydrate metabolism

UDP-GlcA/GalA biosynthesis, UDP-Glc => UDP-GlcA => UDP-GalA (module M00999, complete in this genome):
1. UDP-glucose => UDP-glucuronate. UDP-glucose + H2O + 2 NAD+ <=> UDP-glucuronate + 2 NADH + 2 H+ (R00286, EC 1.1.1.22). Catalysed by UDPglucose 6-dehydrogenase: ugd (HDN1F_10520).
2. UDP-glucuronate <=> UDP-D-galacturonate (R01385, EC 5.1.3.6). Catalysed by UDP-glucuronate 4-epimerase: wcaG (HDN1F_10560).

Further reactions:
* D-Glucuronolactone <=> D-Glucarate. D-Glucuronolactone + NAD+ + 2 H2O <=> D-Glucarate + NADH + H+ (R02957, EC 1.2.1.3). Catalysed by aldehyde dehydrogenase (NAD+): HDN1F_26850.
* 2,5-Dioxopentanoate <=> 2-Oxoglutarate. 2,5-Dioxopentanoate + NADP+ + H2O <=> 2-Oxoglutarate + NADPH + H+ (R00264, EC 1.2.1.3). Catalysed by aldehyde dehydrogenase (NAD+): HDN1F_26850.

Modules complete in this genome:
* UDP-GlcA/GalA biosynthesis, UDP-Glc => UDP-GlcA => UDP-GalA (M00999)
